EMBL GEMs Thermodesulfobium narugense DSM 14796: Lipopolysaccharide Biosynthesis / Recycling
Organism: Thermodesulfobium narugense DSM 14796
44 reactions and 21 genes.
The model file names no subsystems; reactions are grouped by the subsystem or pathway that their identifiers have in BiGG, VMH, KEGG or MetaCyc, so a group may be only a fragment of its pathway.

reaction | equation | compartment | EC | gene rule | PMID
3-deoxy -D-manno-octulosonic -acid 8-phosphate synthase | D-Arabinose 5-phosphate + H2O + Phosphoenolpyruvate → 3-Deoxy-D-manno-octulosonate 8-phosphate + Phosphate | cytosol | 2.5.1.55 | WP_013755444.1 | -
3-deoxy-manno-octulosonate-8-phosphatase | H2O + 3-Deoxy-D-manno-octulosonate 8-phosphate → 3-Deoxy-D-manno-2-octulosonate + Phosphate | cytosol | 3.1.3.45 | WP_041437872.1 | -
3-deoxy-manno-octulosonate cytidylyltransferase | CTP + 3-Deoxy-D-manno-2-octulosonate → CMP-3-deoxy-D-manno-octulosonate + Diphosphate | cytosol | 2.7.7.38 | WP_013756732.1 | -
3-deoxy-D-manno-octulosonic acid transferase | CMP-3-deoxy-D-manno-octulosonate + 2,3,2'3'-Tetrakis(beta-hydroxymyristoyl)-D-glucosaminyl-1,6-beta-D-glucosamine 1,4'-bisphosphate → CMP + H+ + KDO-lipid IV(A) | cytosol | 2.4.99.12 | WP_013756730.1 | -
3-deoxy-D-manno-octulosonic acid transferase | CMP-3-deoxy-D-manno-octulosonate + KDO-lipid IV(A) → CMP + H+ + KDO(2)-lipid IV(A) | cytosol | 2.4.99.13 | WP_013756730.1 | -
Endotoxin Synthesis (lauroyl transferase) | Dodecanoyl-ACP (n-C12:0ACP) + KDO(2)-lipid IV(A) → Acyl carrier protein + KDO(2)-lipid IV(A) with laurate | cytosol | 2.3.1.241 | WP_013756511.1 | -
UDP-N-acetylglucosamine acyltransferase | (R)-3-Hydroxytetradecanoyl-[acyl-carrier protein] + UDP-N-acetyl-D-glucosamine ⇌ Acyl carrier protein + UDP-3-O-(3-hydroxytetradecanoyl)-N-acetylglucosamine | cytosol | 2.3.1.129 | WP_013755443.1 or (WP_013755443.1 and WP_013756769.1) | -
UDP-2-N-acetylglucose-2,3-diamine acyltransferase | (R)-3-Hydroxytetradecanoyl-[acyl-carrier protein] + UDP-2-N-acetylglucose-2,3-diamine ⇌ Acyl carrier protein + H+ + UDP-3-N-(3-hydroxytetradecanoyl)-2-N-acetylglucosediamine | cytosol | - | WP_013755443.1 | -
UDP-3-N-2-N-acetylglucosediamine deacetylase | H2O + UDP-3-N-(3-hydroxytetradecanoyl)-2-N-acetylglucosediamine → Acetate + UDP-3-N-(3-hydroxytetradecanoyl)-glucose-2,3-diamine | cytosol | - | - | -
UDP-3-N-(3-hydroxymyristoyl)glucosediamine 2-N-acyltransferase | (R)-3-Hydroxytetradecanoyl-[acyl-carrier protein] + UDP-3-N-(3-hydroxytetradecanoyl)-glucose-2,3-diamine → Acyl carrier protein + H+ + UDP-2,3-bis(3-hydroxytetradecanoyl)glucosediamine | cytosol | - | WP_013755439.1 | -
Lipid A disaccaride synthase (glucosediaminyl) | 2,3-Bis(3-hydroxytetradecanoyl)-beta-D-glucosediamine 1-phosphate + UDP-2,3-bis(3-hydroxytetradecanoyl)glucosediamine → H+ + UDP + Lipid A Disaccharide (glucosediaminyl) | cytosol | - | - | -
Tetraacyldisaccharide 4'kinase (glucosediaminyl) | ATP + Lipid A Disaccharide (glucosediaminyl) → ADP + H+ + 2,3,2'3'-Tetrakis(beta-hydroxymyristoyl)-D-glucosaminyl-1,6-beta-D-glucosediaminyl 1,4'-bisphosphate | cytosol | - | WP_013756731.1 | -
3-deoxy-D-manno-octulosonic acid transferase (glucosediaminyl) | CMP-3-deoxy-D-manno-octulosonate + 2,3,2'3'-Tetrakis(beta-hydroxymyristoyl)-D-glucosaminyl-1,6-beta-D-glucosediaminyl 1,4'-bisphosphate → CMP + H+ + KDO-lipid IV(A) (glucosediaminyl) | cytosol | - | WP_013756730.1 | -
3-deoxy-D-manno-octulosonic acid transferase (glucosediaminyl) | CMP-3-deoxy-D-manno-octulosonate + KDO-lipid IV(A) (glucosediaminyl) → CMP + H+ + KDO(2)-lipid IV(A) (glucosediaminyl) | cytosol | - | WP_013756730.1 | -
Endotoxin Synthesis (lauroyl transferase) (glucosediaminyl) | Dodecanoyl-ACP (n-C12:0ACP) + KDO(2)-lipid IV(A) (glucosediaminyl) → Acyl carrier protein + KDO(2)-lipid IV(A) with laurate (glucosediaminyl) | cytosol | - | WP_013756511.1 | -
Endotoxin Synthesis (myristoyl transferase) (glucosediaminyl) | Myristoyl-ACP (n-C14:0ACP) + KDO(2)-lipid IV(A) with laurate (glucosediaminyl) → Acyl carrier protein + KDO(2)-lipid (A) (glucosediaminyl) | cytosol | - | - | -
Heptosyltransferase I (LPS core synthesis) (glucosediaminyl) | ADP-L-glycero-D-manno-heptose + KDO(2)-lipid (A) (glucosediaminyl) → ADP + H+ + Heptosyl-kdo2-lipidA (glucosediaminyl) | cytosol | - | WP_013756993.1 | -
Heptosyltransferase II (LPS core synthesis) (glucosediaminyl) | ADP-L-glycero-D-manno-heptose + Heptosyl-kdo2-lipidA (glucosediaminyl) → ADP + H+ + Heptosyl-heptosyl-kdo2-lipidA (glucosediaminyl) | cytosol | - | WP_083816082.1 | -
Glucosyltransferase (LPS core synthesis) (glucosediamine) (glucosyl-(1->4Hep1)-heptosyl-(1->3)-heptosyl-(1->5)-kdo2-lipidA) | UDPglucose + Heptosyl-heptosyl-kdo2-lipidA (glucosediaminyl) → H+ + UDP + Glucosyl-heptosyl-heptosyl-kdo2-lipidA (glucosediamine) | cytosol | - | - | -
Heptosyltransferase (LPS core synthesis) (glucosediamine) (heptosyl-(1->3Hep2)-glucosyl-(1->4Hep1)-heptosyl-(1->3)-heptosyl-(1->5)-kdo2-lipidA) | ADP-L-glycero-D-manno-heptose + Glucosyl-heptosyl-heptosyl-kdo2-lipidA (glucosediamine) → ADP + H+ + Heptosyl-glucosyl-heptosyl-heptosyl-kdo2-lipidA (glucosediamine) | cytosol | - | - | -
Geobacter metallireucens modelified lipid A transport via ABC system (periplasm) | ATP [cytosol] + H2O [cytosol] + Heptosyl-glucosyl-heptosyl-heptosyl-kdo2-lipidA (glucosediamine) [cytosol] → ADP [cytosol] + H+ [cytosol] + Phosphate [cytosol] + Heptosyl-glucosyl-heptosyl-heptosyl-kdo2-lipidA (glucosediamine) [periplasm] | several | - | WP_013756729.1 | -
4-amino-4-deoxy-L-arabinotransferase (LPS lipid A modification, periplasmic face of membrane)) | Undecaprenyl phosphate-4-amino-4-deoxy-L-arabinose + Heptosyl-glucosyl-heptosyl-heptosyl-kdo2-lipidA (glucosediamine) → Undecaprenyl phosphate + 4-Amino-4-deoxy-L-arabinose modified core oligosaccharide lipid A (G. metallireducens, variant 2) | periplasm | - | - | -
G. metallireducens core lipid A transport via ABC system (periplasm to extracellular) | ATP [cytosol] + H2O [cytosol] + 4-Amino-4-deoxy-L-arabinose modified core oligosaccharide lipid A (G. metallireducens, variant 2) [periplasm] → ADP [cytosol] + H+ [cytosol] + Phosphate [cytosol] + 4-Amino-4-deoxy-L-arabinose modified core oligosaccharide lipid A (G. metallireducens, variant 2) [extracellular space] | several | - | - | -
Undecaprenyl phosphate transport (cytoplasm to periplasm) | Undecaprenyl phosphate [periplasm] → Undecaprenyl phosphate [cytosol] | several | - | - | -
UDP-N-2,N-3-di-(3-hydroxyacyl)glucosediamine pyrophosphatase | H2O + UDP-2,3-bis(3-hydroxytetradecanoyl)glucosediamine → 2 H+ + UMP + 2,3-Bis(3-hydroxytetradecanoyl)-beta-D-glucosediamine 1-phosphate | cytosol | - | - | -
UDP-3-O-acetylglucosamine deacetylase | H2O + UDP-3-O-(3-hydroxytetradecanoyl)-N-acetylglucosamine → Acetate + UDP-3-O-(3-hydroxytetradecanoyl)-D-glucosamine | cytosol | 3.5.1.108 | WP_083816078.1 | -
UDP-3-O-(3-hydroxymyristoyl)glucosamine acyltransferase | (R)-3-Hydroxytetradecanoyl-[acyl-carrier protein] + UDP-3-O-(3-hydroxytetradecanoyl)-D-glucosamine → Acyl carrier protein + H+ + UDP-2,3-bis(3-hydroxytetradecanoyl)glucosamine | cytosol | 2.3.1.191 | WP_013755439.1 | -
Lipid A disaccaride synthase | 2,3-Bis(3-hydroxytetradecanoyl)-beta-D-glucosaminyl 1-phosphate + UDP-2,3-bis(3-hydroxytetradecanoyl)glucosamine → H+ + Lipid A Disaccharide + UDP | cytosol | 2.4.1.182 | WP_013756985.1 | -
Tetraacyldisaccharide 4'kinase | ATP + Lipid A Disaccharide → ADP + H+ + 2,3,2'3'-Tetrakis(beta-hydroxymyristoyl)-D-glucosaminyl-1,6-beta-D-glucosamine 1,4'-bisphosphate | cytosol | 2.7.1.130 | WP_013756731.1 | -
UDP-sugar hydrolase | H2O + UDP-2,3-bis(3-hydroxytetradecanoyl)glucosamine → 2 H+ + 2,3-Bis(3-hydroxytetradecanoyl)-beta-D-glucosaminyl 1-phosphate + UMP | cytosol | 3.6.1.54 | - | -
Endotoxin Synthesis (myristoyl transferase) | KDO(2)-lipid IV(A) with laurate + Myristoyl-ACP (n-C14:0ACP) → Acyl carrier protein + KDO(2)-lipid (A) | cytosol | 2.3.1.243 | - | -
Lipid A transport via ABC system (periplasm) | ATP [cytosol] + H2O [cytosol] + KDO(2)-lipid (A) [cytosol] → ADP [cytosol] + H+ [cytosol] + Phosphate [cytosol] + KDO(2)-lipid (A) [periplasm] | several | - | WP_013756455.1 or WP_013756729.1 | -
Phosphoethanolamine transferase (c-C16:1) | KDO(2)-lipid (A) + Phosphatidylethanolamine (dihexadec-9enoyl, n-C16:1) → 1,2-Diacyl-sn-glycerol (dihexadec-9-enoyl, n-C16:1) + Phosphoethanolamine KDO(2)-lipid (A) | periplasm | - | - | -
Phosphoethanolamine lipid A transport via vector (periplasm to extracellular) | Phosphoethanolamine KDO(2)-lipid (A) [periplasm] → Phosphoethanolamine KDO(2)-lipid (A) [extracellular space] | several | - | - | -
Sedoheptulose 7-phosphate isomerase | Sedoheptulose 7-phosphate → D-Glycero-D-manno-heptose 7-phosphate | cytosol | 5.3.1.28 | WP_013757143.1 | -
D-glycero-D-manno-heptose 7-phosphate kinase | ATP + D-Glycero-D-manno-heptose 7-phosphate → ADP + D-Glycero-D-manno-heptose 1,7-bisphosphate + H+ | cytosol | - | WP_013756633.1 | -
D-glycero-D-manno-heptose 1,7-bisphosphate phosphatase | D-Glycero-D-manno-heptose 1,7-bisphosphate + H2O → D-Glycero-D-manno-heptose 1-phosphate + Phosphate | cytosol | - | WP_041437880.1 | -
D-glycero-D-manno-hepose 1-phosphate adenyltransferase | ATP + D-Glycero-D-manno-heptose 1-phosphate + H+ → ADP-D-glycero-D-manno-heptose + Diphosphate | cytosol | 2.7.7.70 | WP_013756633.1 | -
ADP-D-glycero-D-manno-heptose epimerase | ADP-D-glycero-D-manno-heptose → ADP-L-glycero-D-manno-heptose | cytosol | 5.1.3.20 | WP_013755710.1 | -
UDP-N-acetylglucosamine 3-dehydrogenase, NAD-dependent | NAD+ + UDP-N-acetyl-D-glucosamine ⇌ H+ + NADH + UDP-2-acetamido-2-deoxy-alpha-D-ribo-hexopyranos-3-ulose | cytosol | - | - | -
UDP-2-acetamido-2-deoxy-alpha-D-ribo-hexopyranos-3-ulose 3-aminotransferase | L-Glutamate + UDP-2-acetamido-2-deoxy-alpha-D-ribo-hexopyranos-3-ulose ⇌ 2-Oxoglutarate + UDP-2-N-acetylglucose-2,3-diamine | cytosol | - | WP_013755579.1 | -
UDP-4''-ketopentose:UDP-4-amino-4-deoxy-L-arabinose aminotransferase | L-Glutamate + UDP-4-keto-pyranose ⇌ 2-Oxoglutarate + Uridine 5''-diphospho-{beta}-4-deoxy-4-amino-L-arabinose | cytosol | 2.6.1.87 | WP_013756634.1 | -
UDP-glucuronate C-4'' decarboxylase | NAD+ + UDP-D-glucuronate → CO2 + NADH + UDP-4-keto-pyranose | cytosol | 1.1.1.305 | - | -
Transport (cytoplasm to periplasm) | Undecaprenyl phosphate-4-amino-4-deoxy-L-arabinose [cytosol] → Undecaprenyl phosphate-4-amino-4-deoxy-L-arabinose [periplasm] | several | - | - | -